Pathway: Mismatch repair - Corynebacterium riegelii
KEGG pathway crie03430
Organism: Corynebacterium riegelii (Prokaryotes > Bacteria > Actinomycetota > Corynebacterium)
Projected from a reference pathway through KEGG orthologs, so not all of it need apply to this organism.
Only part of this genome's gene assignments is listed here.
Class: Genetic Information Processing > Replication and repair

DNA mismatch repair (MMR) is a highly conserved biological pathway that plays a key role in maintaining genomic stability. MMR corrects DNA mismatches generated during DNA replication, thereby preventing mutations from becoming permanent in dividing cells. MMR also suppresses homologous recombination and was recently shown to play a role in DNA damage signaling. Defects in MMR are associated with genome-wide instability, predisposition to certain types of cancer including HNPCC, resistance to certain chemotherapeutic agents, and abnormalities in meiosis and sterility in mammalian systems. The Escherichia coli MMR pathway has been extensively studied and is well characterized. In E. coli, the mismatch-activated MutS-MutL-ATP complex licenses MutH to incise the nearest unmethylated GATC sequence. UvrD and an exonuclease generate a gap. This gap is filled by pol III and DNA ligase. The GATC sites are then methylated by Dam. Several human MMR proteins have been identified based on their homology to E. coli MMR proteins. These include human homologs of MutS and MutL. Although E. coli MutS and MutL proteins are homodimers, human MutS and MutL homologs are heterodimers. The role of hemimethylated dGATC sites as a signal for strand discrimination is not conserved from E. coli to human. Human MMR is presumed to be nick-directed in vivo, and is thought to discriminate daughter and template strands using a strand-specific nick.

## Genes
* AK829_04420: DNA ligase [K01972; EC 6.5.1.2]
* AK829_01700: DNA polymerase III subunit alpha [K02337; EC 2.7.7.7]
* AK829_09865: DNA polymerase III subunit beta [K02338; EC 2.7.7.7]
* AK829_00510: hypothetical protein [K02340; EC 2.7.7.7]
* AK829_08950: DNA polymerase III subunit delta' [K02341; EC 2.7.7.7]
* AK829_01765: DNA polymerase III subunit epsilon [K02342; EC 2.7.7.7]
* AK829_04275: DNA polymerase III subunit epsilon [K02342; EC 2.7.7.7]
* AK829_04430: DNA polymerase III subunit epsilon [K02342; EC 2.7.7.7]
* AK829_09230: DNA polymerase III subunit epsilon [K02342; EC 2.7.7.7]
* AK829_09255: DNA polymerase III subunit gamma/tau [K02343; EC 2.7.7.7]
* AK829_10445: single-stranded DNA-binding protein [K03111]
* AK829_05480: exodeoxyribonuclease VII large subunit [K03601; EC 3.1.11.6]
* AK829_05485: hypothetical protein [K03602; EC 3.1.11.6]
* AK829_06055: ATP-dependent DNA helicase PcrA [K03657; EC 5.6.2.4]
* AK829_06980: ATP-dependent DNA helicase [K03657; EC 5.6.2.4]
* AK829_06995: DNA helicase II [K03657; EC 5.6.2.4]
